Degradation of flavonoids - Mycobacterium haemophilum
KEGG pathway mhad00946
Organism: Mycobacterium haemophilum (Prokaryotes > Bacteria > Actinomycetota > Mycobacterium)
Projected from a reference pathway through KEGG orthologs, so not all of it need apply to this organism.
Class: Metabolism > Biosynthesis of other secondary metabolites

Flavonoids are polyphenolic compounds with the C6-C3-C6 skeleton structure. Natural flavonoids, including their O-glycoside and C-glycoside forms, are synthesized as plant secondary metabolites and thus ubiquitously found in foods of plant origin. Because of the potential health benefits of dietary flavonoids, there has been much interest in characterizing the involvement of gut microbiome and identifying key metabolites and their interactions. For example, equol metabolized from soy products is known to have estrogenic activity.

[Reactions]
  Daidzin => Daidzein. Daidzin + H2O <=> Daidzein + beta-D-Glucose (R13051, EC 3.2.1.21). Catalysed by beta-glucosidase: B586_01405.
  Genistin => Genistein. Genistin + H2O <=> Genistein + beta-D-Glucose (R13052, EC 3.2.1.21). Catalysed by beta-glucosidase: B586_01405.
  Isoquercitrin => Quercetin. Isoquercitrin + H2O <=> Quercetin + beta-D-Glucose (R13065, EC 3.2.1.21). Catalysed by beta-glucosidase: B586_01405.
  Naringenin 7-O-beta-D-glucoside => Naringenin. Naringenin 7-O-beta-D-glucoside + H2O <=> Naringenin + beta-D-Glucose (R13081, EC 3.2.1.21). Catalysed by beta-glucosidase: B586_01405.

[Compounds on the reference map, across all species]
Oxaloacetate; Quercetin; Naringenin; 4-Hydroxyphenylacetate; Phloretin; Dihydrokaempferol; 3,4-Dihydroxyphenylacetate; Apigenin; Luteolin; Taxifolin; Phloretate; Phloroglucinol; Isoquercitrin; Rutin; Eriodictyol; Kaempferol; Genistein; Naringenin 7-O-beta-D-glucoside; Genistin; Naringin; Daidzein; Daidzin; 3,4-Dihydroxyphenylpropanoate; Puerarin; 4-Hydroxycinnamoylmethane; Equol; Dihydrogenistein; Alphitonin; Maesopsin; (R)-Dihydrodaidzein; (S)-Dihydrodaidzein; (3S,4R)-Tetrahydrodaidzein; O-Desmethylangolensin; 6'-Hydroxy-O-desmethylangolensin; 3-Hydroxyphloretin; 5,7,8-Trihydroxy-2-(4-hydroxyphenyl)-2,3-dihydro-4H-chromen-4-one; (2E,4E)-2,4-Dihydroxy-4-[6-(4-hydroxyphenyl)-2,4-dioxodihydro-2H-pyran-3(4H)-ylidene]but-2-enoate; 5-(4-Hydroxyphenyl)-3-oxovalero-delta-lactone; 5-Hydroxy-5-(4-hydroxyphenyl)-3-oxopentanoate; 4-Hydroxy-4-(4-hydroxyphenyl)-butan-2-one

[Related pathways]
  Citrate cycle (TCA cycle)
